Arginine and proline metabolism - Mycolicibacterium hassiacum
KEGG pathway mhas00330
Organism: Mycolicibacterium hassiacum (Prokaryotes > Bacteria > Actinomycetota > Mycolicibacterium)
The steps and any description are KEGG's general ones. This genome's genes are matched to them by orthology.
Class: Metabolism > Amino acid metabolism

Proline biosynthesis, glutamate => proline (module M00015, complete in this genome):
1) L-Glutamate => L-Glutamyl 5-phosphate. ATP + L-Glutamate <=> ADP + L-Glutamyl 5-phosphate (R00239, EC 2.7.2.11). Catalysed by glutamate 5-kinase: proB (MHAS_01259).
2) L-Glutamyl 5-phosphate => L-Glutamate 5-semialdehyde. L-Glutamate 5-semialdehyde + Orthophosphate + NADP+ <=> L-Glutamyl 5-phosphate + NADPH + H+ (R03313, EC 1.2.1.41). Catalysed by glutamate-5-semialdehyde dehydrogenase: proA (MHAS_01273).
3) L-Glutamate 5-semialdehyde <=> (S)-1-Pyrroline-5-carboxylate. L-Glutamate 5-semialdehyde <=> (S)-1-Pyrroline-5-carboxylate + H2O (R03314). Non-enzymatic.
4) (S)-1-Pyrroline-5-carboxylate <=> L-Proline. L-Proline + NADP+ <=> (S)-1-Pyrroline-5-carboxylate + NADPH + H+ (R01251, EC 1.5.1.2). Catalysed by pyrroline-5-carboxylate reductase: proC_2 (MHAS_04868).

Proline degradation, proline => glutamate (module M00970, complete in this genome):
1) L-Proline => (S)-1-Pyrroline-5-carboxylate. L-Proline + Quinone <=> (S)-1-Pyrroline-5-carboxylate + Hydroquinone (R01253, EC 1.5.5.2). Catalysed by proline dehydrogenase: fadM (MHAS_02861).
2) (S)-1-Pyrroline-5-carboxylate <=> L-Glutamate 5-semialdehyde. L-Glutamate 5-semialdehyde <=> (S)-1-Pyrroline-5-carboxylate + H2O (R03314). Non-enzymatic.
3) L-Glutamate 5-semialdehyde => L-Glutamate. L-Glutamate 5-semialdehyde + NADP+ + H2O <=> L-Glutamate + NADPH + H+ (R13148, EC 1.2.1.88). Catalysed by 1-pyrroline-5-carboxylate dehydrogenase: rocA1 (MHAS_02862).

Polyamine biosynthesis, arginine => agmatine => putrescine => spermidine (module M00133, partly present):
1) L-Arginine => Agmatine. L-Arginine <=> Agmatine + CO2 (R00566, EC 4.1.1.19). Catalysed by arginine decarboxylase: speA (MHAS_04392).
2) Agmatine => Putrescine. Agmatine + H2O <=> Putrescine + Urea (R01157, EC 3.5.3.11). Catalysed by agmatinase: gbuA (MHAS_01877).
3) New starting compound: S-Adenosyl-L-methionine => S-Adenosylmethioninamine. Reaction R00178. No gene is listed for this step.
4) S-Adenosylmethioninamine + Putrescine => Spermidine. Reaction R01920. No gene is listed for this step.

GABA biosynthesis, eukaryotes, putrescine => GABA (module M00135, partly present):
1) Putrescine => N-Acetylputrescine. Reaction R01156. No gene is listed for this step.
2) N-Acetylputrescine => N4-Acetylaminobutanal. N-Acetylputrescine + H2O + Oxygen <=> N4-Acetylaminobutanal + Ammonia + Hydrogen peroxide (R04025, EC 1.4.3.4). Catalysed by monoamine oxidase: aofH (MHAS_00600).
3) N4-Acetylaminobutanal => 4-Acetamidobutanoate. N4-Acetylaminobutanal + NAD+ + H2O <=> 4-Acetamidobutanoate + NADH + H+ (R05050, EC 1.2.1.3). Catalysed by aldehyde dehydrogenase (NAD+): geoB_1 (MHAS_00657), aldA_1 (MHAS_00723), MHAS_00765, MHAS_01019, ald_1 (MHAS_01051), ald_3 (MHAS_02468), ald_4 (MHAS_02529), geoB_3 (MHAS_03009), aldA_2 (MHAS_03015), betB (MHAS_03050), ald_5 (MHAS_03062), geoB_4 (MHAS_03122), ald_6 (MHAS_03168), ald_7 (MHAS_03431), MHAS_03643, geoB_5 (MHAS_04074), calB_2 (MHAS_04151), geoB_6 (MHAS_04563), MHAS_04974.
4) 4-Acetamidobutanoate => 4-Aminobutanoate. Reaction R01987. No gene is listed for this step.

Further reactions:
- (S)-1-Pyrroline-5-carboxylate <=> L-Proline. L-Proline + NAD+ <=> (S)-1-Pyrroline-5-carboxylate + NADH + H+ (R01248, EC 1.5.1.2). Catalysed by pyrroline-5-carboxylate reductase: proC_2.
- 4-Guanidinobutanamide => 4-Guanidinobutanoate. 4-Guanidinobutanamide + H2O <=> 4-Guanidinobutanoate + Ammonia (R03180, EC 3.5.1.4). Catalysed by amidase: aam (MHAS_01045), amiA2 (MHAS_01371), amiC_2 (MHAS_02538), amiB2 (MHAS_02786), nylA (MHAS_04334).
- 4-Aminobutyraldehyde => 4-Aminobutanoate. 4-Aminobutyraldehyde + NADP+ + H2O <=> 4-Aminobutanoate + NADPH + H+ (R01986, EC 1.2.1.3). Catalysed by aldehyde dehydrogenase (NAD+): geoB_1, aldA_1, MHAS_00765, MHAS_01019, ald_1, ald_3, ald_4, geoB_3, aldA_2, betB, ald_5, geoB_4, ald_6, ald_7, MHAS_03643, geoB_5, calB_2, geoB_6, MHAS_04974.
- 4-Aminobutyraldehyde => 4-Aminobutanoate. 4-Aminobutyraldehyde + NAD+ + H2O <=> 4-Aminobutanoate + NADH + H+ (R02549, EC 1.2.1.3). Catalysed by aldehyde dehydrogenase (NAD+): geoB_1, aldA_1, MHAS_00765, MHAS_01019, ald_1, ald_3, ald_4, geoB_3, aldA_2, betB, ald_5, geoB_4, ald_6, ald_7, MHAS_03643, geoB_5, calB_2, geoB_6, MHAS_04974.
- Creatinine <=> Creatine. Creatinine + H2O <=> Creatine (R01884, EC 3.5.2.10). Catalysed by creatinine amidohydrolase: crnA (MHAS_00115).
- N-Methylhydantoin <=> N-Carbamoylsarcosine. ATP + N-Methylhydantoin + 2 H2O <=> ADP + Orthophosphate + N-Carbamoylsarcosine (R03187, EC 3.5.2.14). Catalysed by N-methylhydantoinase A: apc3 (MHAS_03539); N-methylhydantoinase B: apc4 (MHAS_03540).
- L-Glutamate 5-semialdehyde => L-Glutamate. L-Glutamate 5-semialdehyde + NAD+ + H2O <=> L-Glutamate + NADH + H+ (R00245, EC 1.2.1.88). Catalysed by 1-pyrroline-5-carboxylate dehydrogenase: rocA1.
- (S)-1-Pyrroline-5-carboxylate => L-Glutamate. (S)-1-Pyrroline-5-carboxylate + NAD+ + 2 H2O <=> L-Glutamate + NADH + H+ (R00707, EC 1.2.1.88). Catalysed by 1-pyrroline-5-carboxylate dehydrogenase: rocA1.
- L-1-Pyrroline-3-hydroxy-5-carboxylate => Hydroxyproline. Hydroxyproline + NAD+ <=> L-1-Pyrroline-3-hydroxy-5-carboxylate + NADH + H+ (R03291, EC 1.5.1.2). Catalysed by pyrroline-5-carboxylate reductase: proC_2.
- L-1-Pyrroline-3-hydroxy-5-carboxylate => Hydroxyproline. Hydroxyproline + NADP+ <=> L-1-Pyrroline-3-hydroxy-5-carboxylate + NADPH + H+ (R03293, EC 1.5.1.2). Catalysed by pyrroline-5-carboxylate reductase: proC_2.
- L-4-Hydroxyglutamate semialdehyde => L-erythro-4-Hydroxyglutamate. L-erythro-4-Hydroxyglutamate + NADH + H+ <=> L-4-Hydroxyglutamate semialdehyde + NAD+ + H2O (R05051, EC 1.2.1.88). Catalysed by 1-pyrroline-5-carboxylate dehydrogenase: rocA1.
- L-1-Pyrroline-3-hydroxy-5-carboxylate => L-erythro-4-Hydroxyglutamate. L-1-Pyrroline-3-hydroxy-5-carboxylate + NAD+ + 2 H2O <=> L-erythro-4-Hydroxyglutamate + NADH + H+ (R04444, EC 1.2.1.88). Catalysed by 1-pyrroline-5-carboxylate dehydrogenase: rocA1.
- L-1-Pyrroline-3-hydroxy-5-carboxylate => L-erythro-4-Hydroxyglutamate. L-1-Pyrroline-3-hydroxy-5-carboxylate + NADP+ + 2 H2O <=> L-erythro-4-Hydroxyglutamate + NADPH + H+ (R04445, EC 1.2.1.88). Catalysed by 1-pyrroline-5-carboxylate dehydrogenase: rocA1.
- Peptide => L-Proline. Peptide + H2O <=> L-Proline + Peptide (R00135, EC 3.4.11.5). Catalysed by proline iminopeptidase: pip_2 (MHAS_02762).

Modules complete in this genome:
- Proline biosynthesis, glutamate => proline (M00015)
- Proline degradation, proline => glutamate (M00970)
